# Protein biosynthesis > organelle machinery > peptide deformylation > formylmethionine deformylase (PDF)

Organism: Miscanthus sinensis
Source: MapMan bin assignment (PLAZA 5.0)

Genes assigned to this bin (2):
- Misin06G211500
- MisinT208100

Identifier: 17.7.6.1
Parent bin: Protein biosynthesis > organelle machinery > peptide deformylation
